A KEGG organism pathway
Organism: Capnocytophaga cynodegmi (Prokaryotes > Bacteria > Bacteroidota > Capnocytophaga)
The steps and any description are KEGG's general ones. This genome's genes are matched to them by orthology.

Reactions:
L-Aspartate => 4-Phospho-L-aspartate. ATP + L-Aspartate <=> ADP + 4-Phospho-L-aspartate (R00480, EC 2.7.2.4). Catalysed by aspartate kinase: CGC48_07445; bifunctional aspartokinase / homoserine dehydrogenase 1: CGC48_08625.
Sulfate => Adenylyl sulfate. ATP + Sulfate <=> Diphosphate + Adenylyl sulfate (R00529, EC 2.7.7.4). Catalysed by sulfate adenylyltransferase subunit 1: CGC48_08765; sulfate adenylyltransferase subunit 2: CGC48_08760.
Pyruvate + L-Aspartate 4-semialdehyde => (2S,4S)-4-Hydroxy-2,3,4,5-tetrahydrodipicolinate. L-Aspartate 4-semialdehyde + Pyruvate <=> (2S,4S)-4-Hydroxy-2,3,4,5-tetrahydrodipicolinate + H2O (R10147, EC 4.3.3.7). Catalysed by 4-hydroxy-tetrahydrodipicolinate synthase: CGC48_02600.
(2S,4S)-4-Hydroxy-2,3,4,5-tetrahydrodipicolinate => 2,3,4,5-Tetrahydrodipicolinate. 2,3,4,5-Tetrahydrodipicolinate + NAD+ + H2O <=> (2S,4S)-4-Hydroxy-2,3,4,5-tetrahydrodipicolinate + NADH + H+ (R04198, EC 1.17.1.8). Catalysed by 4-hydroxy-tetrahydrodipicolinate reductase: dapB (CGC48_10645).
(2S,4S)-4-Hydroxy-2,3,4,5-tetrahydrodipicolinate => 2,3,4,5-Tetrahydrodipicolinate. 2,3,4,5-Tetrahydrodipicolinate + NADP+ + H2O <=> (2S,4S)-4-Hydroxy-2,3,4,5-tetrahydrodipicolinate + NADPH + H+ (R04199, EC 1.17.1.8). Catalysed by 4-hydroxy-tetrahydrodipicolinate reductase: dapB.

Other genes on the map:
CGC48_01370: aspartate-semialdehyde dehydrogenase [K00133; EC 1.2.1.11]

Compounds on the reference map, across all species:
S-Adenosyl-L-methionine; Pyruvate; L-Aspartate; Sulfate; L-Arginine; L-Serine; L-Tyrosine; L-Threonine; Adenylyl sulfate; L-Aspartate 4-semialdehyde; Isonocardicin A; 3-(4-Hydroxyphenyl)pyruvate; Nocardicin E; Nocardicin A; 4-Phospho-L-aspartate; (S)-4-Hydroxymandelate; 4-Hydroxyphenylglyoxylate; 2,3,4,5-Tetrahydrodipicolinate; N-Acetyl-L-2-amino-6-oxopimelate; L-4-Hydroxyphenylglycine; SQ 26180; Nocardicin C; Isonocardicin C; Nocardicin G; (2S,4S)-4-Hydroxy-2,3,4,5-tetrahydrodipicolinate; C20911; C20912; C20913; C20914; C20915; C20916; Tabtoxin; Tabtoxinine-beta-lactam; Isotabtoxin; Tabtoxinine-delta-lactam; N1-Acetyl-tabtoxinine-beta-lactam; Sulfazecin; MM 42842; 3alpha-Hydroxy-3-aminoacylmonobactamic acid

This pathway is Monobactam biosynthesis - Capnocytophaga cynodegmi.
KEGG pathway ccyn00261
Class: Metabolism > Biosynthesis of other secondary metabolites

Monobactams are beta-lactam antibiotics containing a monocyclic beta-lactam nucleus, which is structurally different from penicillin and cephalosporin core structures with another fused ring. This diagram shows biosynthesis of nocardicin A, a naturally occurring monobactam, via the pentapeptide formed by condensation of L-4-hydroxyphenylglycine (L-pHPG), L-arginine and L-serine. Other naturally occurring monobactams are also shown but the biosynthetic pathway is not yet fully characterized. Sulfazecin and other 3-aminomonobactamic acid derivatives are derived from serine or threonine, and tabtoxinine-beta-lactam is a phytotoxin. Aztreonam, a synthetic monobactam originally isolated as SQ 26,180 from Chromobacterium violaceum, is the first clinically used monobactam.

Related pathways:
Alanine, aspartate and glutamate metabolism; Glycine, serine and threonine metabolism; Lysine biosynthesis; Phenylalanine, tyrosine and tryptophan biosynthesis
